Organism: Winmispira thermophila DSM 6578. Proteins placed by automatic annotation (unreviewed entries).

Sub-pathway: L-valine from pyruvate
Step 1 of 4: acetolactate synthase (EC 2.2.1.6). Genes: Spith_1789 (G0GCI2), Spith_1790 (G0GCI3)
  2 pyruvate + H(+) = (2S)-2-acetolactate + CO2 [RHEA:25249]
Step 3 of 4: dihydroxy-acid dehydratase (EC 4.2.1.9). Genes: ilvD (Spith_0775, G0GB27)
  (2R,3R)-2,3-dihydroxy-3-methylpentanoate = (S)-3-methyl-2-oxopentanoate + H2O [RHEA:27694]
  (2R)-2,3-dihydroxy-3-methylbutanoate = 3-methyl-2-oxobutanoate + H2O [RHEA:24809]
Step 4 of 4: branched-chain-amino-acid transaminase (EC 2.6.1.42). Genes: Spith_0162 (G0GC85)
  L-leucine + 2-oxoglutarate = 4-methyl-2-oxopentanoate + L-glutamate [RHEA:18321]
  L-valine + 2-oxoglutarate = 3-methyl-2-oxobutanoate + L-glutamate [RHEA:24813]
  L-isoleucine + 2-oxoglutarate = (S)-3-methyl-2-oxopentanoate + L-glutamate [RHEA:24801]

Not placed at a step:
Other members. Genes: Spith_1706 (G0GBV5)

Pathway: L-valine biosynthesis (amino-acid biosynthesis) in Winmispira thermophila DSM 6578.
